L-valine biosynthesis in Gordonia desulfuricans

Class: Amino-acid biosynthesis. Proteins placed by automatic annotation (unreviewed entries).

Sub-pathway: L-valine from pyruvate
Step 1 of 4: acetolactate synthase (EC 2.2.1.6). Genes: GYA93_11145 (A0A7K3LPF0), GYA93_13200 (A0A7K3LQN4), GYA93_17510 (A0A7K3LSV4), ilvN (GYA93_17515, A0A7K3LSV5), GYA93_22285 (A0A7K3LVE5)
  2 pyruvate + H(+) = (2S)-2-acetolactate + CO2 [RHEA:25249]
Step 2 of 4: ketol-acid reductoisomerase (NADP(+)) (EC 1.1.1.86); ketol-acid reductoisomerase [NAD(P)(+)] (EC 1.1.1.383). Genes: ilvC (GYA93_17520, A0A7K3LSV3)
  (2R)-2,3-dihydroxy-3-methylbutanoate + NADP(+) = (2S)-2-acetolactate + NADPH + H(+) [RHEA:22068]
  (2R,3R)-2,3-dihydroxy-3-methylpentanoate + NADP(+) = (S)-2-ethyl-2-hydroxy-3-oxobutanoate + NADPH + H(+) [RHEA:13493]
Step 3 of 4: dihydroxy-acid dehydratase (EC 4.2.1.9). Genes: ilvD (GYA93_17495, A0A7K3LSZ7)
  (2R)-2,3-dihydroxy-3-methylbutanoate = 3-methyl-2-oxobutanoate + H2O [RHEA:24809]
  (2R,3R)-2,3-dihydroxy-3-methylpentanoate = (S)-3-methyl-2-oxopentanoate + H2O [RHEA:27694]
Step 4 of 4: branched-chain-amino-acid transaminase (EC 2.6.1.42). Genes: GYA93_08595 (A0A7K3LMZ7)
  L-valine + 2-oxoglutarate = 3-methyl-2-oxobutanoate + L-glutamate [RHEA:24813]
  L-leucine + 2-oxoglutarate = 4-methyl-2-oxopentanoate + L-glutamate [RHEA:18321]
  L-isoleucine + 2-oxoglutarate = (S)-3-methyl-2-oxopentanoate + L-glutamate [RHEA:24801]
